Pyruvate metabolism - Aureibaculum algae
KEGG pathway fbe00620
Organism: Aureibaculum algae (Prokaryotes > Bacteria > Bacteroidota > Aureibaculum)
The steps and any description are KEGG's general ones. This genome's genes are matched to them by orthology.
Class: Metabolism > Carbohydrate metabolism

Pyruvate oxidation, pyruvate => acetyl-CoA (module M00307, complete in this genome):
1. Pyruvate + Thiamin diphosphate => 2-(alpha-Hydroxyethyl)thiamine diphosphate. Pyruvate + Thiamin diphosphate <=> 2-(alpha-Hydroxyethyl)thiamine diphosphate + CO2 (R00014, EC 1.2.4.1). Catalysed by pyruvate dehydrogenase E1 component subunit alpha: pdhA (FF125_05790); pyruvate dehydrogenase E1 component subunit beta: FF125_03310.
2. 2-(alpha-Hydroxyethyl)thiamine diphosphate + Enzyme N6-(lipoyl)lysine <=> [Dihydrolipoyllysine-residue acetyltransferase] S-acetyldihydrolipoyllysine + Thiamin diphosphate (R03270, EC 1.2.4.1). Catalysed by pyruvate dehydrogenase E1 component subunit alpha: pdhA; pyruvate dehydrogenase E1 component subunit beta: FF125_03310.
3. [Dihydrolipoyllysine-residue acetyltransferase] S-acetyldihydrolipoyllysine <=> Acetyl-CoA + Enzyme N6-(dihydrolipoyl)lysine. Acetyl-CoA + Enzyme N6-(dihydrolipoyl)lysine <=> CoA + [Dihydrolipoyllysine-residue acetyltransferase] S-acetyldihydrolipoyllysine (R02569, EC 2.3.1.12). Catalysed by pyruvate dehydrogenase E2 component (dihydrolipoyllysine-residue acetyltransferase): FF125_05785.
* Alternative to steps 1-3: Pyruvate => Acetyl-CoA. Pyruvate + CoA + NAD+ <=> Acetyl-CoA + CO2 + NADH + H+ (R00209, EC 1.2.1.104). Catalysed by pyruvate dehydrogenase E1 component subunit alpha: pdhA; pyruvate dehydrogenase E1 component subunit beta: FF125_03310; dihydrolipoyl dehydrogenase: lpdA (FF125_06080), lpdA (FF125_17795); pyruvate dehydrogenase E2 component (dihydrolipoyllysine-residue acetyltransferase): FF125_05785.
4. Enzyme N6-(dihydrolipoyl)lysine <=> Enzyme N6-(lipoyl)lysine. Enzyme N6-(dihydrolipoyl)lysine + NAD+ <=> Enzyme N6-(lipoyl)lysine + NADH + H+ (R07618, EC 1.8.1.4). Catalysed by dihydrolipoyl dehydrogenase: lpdA.

Phosphate acetyltransferase-acetate kinase pathway, acetyl-CoA => acetate (module M00579, complete in this genome):
1. Acetyl-CoA <=> Acetyl phosphate. Acetyl-CoA + Orthophosphate <=> CoA + Acetyl phosphate (R00230, EC 2.3.1.8). Catalysed by phosphate acetyltransferase: FF125_12250.
2. Acetyl phosphate <=> Acetate. ATP + Acetate <=> ADP + Acetyl phosphate (R00315, EC 2.7.2.1). Catalysed by acetate kinase: FF125_12255.

CAM (Crassulacean acid metabolism), dark (module M00168, complete in this genome):
1. Phosphoenolpyruvate + CO2 => Oxaloacetate. Orthophosphate + Oxaloacetate <=> H2O + Phosphoenolpyruvate + CO2 (R00345, EC 4.1.1.31). Catalysed by phosphoenolpyruvate carboxylase: FF125_00955, FF125_16815.
2. Oxaloacetate <=> (S)-Malate. (S)-Malate + NAD+ <=> Oxaloacetate + NADH + H+ (R00342, EC 1.1.1.37). Catalysed by malate dehydrogenase: FF125_20225.

CAM (Crassulacean acid metabolism), light (module M00169, complete in this genome):
1. (S)-Malate <=> Pyruvate + CO2. (S)-Malate + NADP+ <=> Pyruvate + CO2 + NADPH + H+ (R00216, EC 1.1.1.40). Catalysed by malate dehydrogenase (oxaloacetate-decarboxylating)(NADP+): FF125_03425.
2. Pyruvate <=> Phosphoenolpyruvate. ATP + Pyruvate + Orthophosphate <=> AMP + Phosphoenolpyruvate + Diphosphate (R00206, EC 2.7.9.1). Catalysed by pyruvate, orthophosphate dikinase: FF125_16820.

Further reactions:
* Phosphoenolpyruvate => Pyruvate. ATP + Pyruvate <=> ADP + Phosphoenolpyruvate (R00200, EC 2.7.1.40). Catalysed by pyruvate kinase: pyk (FF125_01185).
* Acetate <=> Acetyl adenylate. ATP + Acetate <=> Diphosphate + Acetyl adenylate (R00316, EC 6.2.1.1). Catalysed by acetyl-CoA synthetase: acs (FF125_16755).
* Acetyl adenylate <=> Acetyl-CoA. Acetyl adenylate + CoA <=> AMP + Acetyl-CoA (R00236, EC 6.2.1.1). Catalysed by acetyl-CoA synthetase: acs.
* Acetyl-CoA => Acetoacetyl-CoA. 2 Acetyl-CoA <=> CoA + Acetoacetyl-CoA (R00238, EC 2.3.1.9). Catalysed by acetyl-CoA C-acetyltransferase: FF125_12310.
* Acetyl-CoA => Malonyl-CoA. ATP + Acetyl-CoA + HCO3- <=> ADP + Orthophosphate + Malonyl-CoA (R00742, EC 6.4.1.2). Catalysed by acetyl-CoA carboxylase, biotin carboxylase subunit: accC (FF125_01450), accC (FF125_05140); acetyl-CoA carboxylase carboxyl transferase subunit alpha: FF125_12405; acetyl-CoA carboxylase carboxyl transferase subunit beta: accD (FF125_20440); acetyl-CoA carboxylase biotin carboxyl carrier protein: accB (FF125_01445).
* Acetyl-CoA => alpha-Isopropylmalate. alpha-Isopropylmalate + CoA <=> Acetyl-CoA + 3-Methyl-2-oxobutanoic acid + H2O (R01213, EC 2.3.3.13). Catalysed by 2-isopropylmalate synthase: FF125_03685.
* Oxaloacetate <=> Phosphoenolpyruvate. ATP + Oxaloacetate <=> ADP + Phosphoenolpyruvate + CO2 (R00341, EC 4.1.1.49). Catalysed by phosphoenolpyruvate carboxykinase (ATP): pckA (FF125_04415), pckA (FF125_20720).
* Phosphoenolpyruvate => Pyruvate. Nucleoside triphosphate + Pyruvate <=> NDP + Phosphoenolpyruvate (R02320, EC 2.7.1.40). Catalysed by pyruvate kinase: pyk.
* Oxaloacetate <=> Phosphoenolpyruvate. Diphosphate + Oxaloacetate <=> Orthophosphate + Phosphoenolpyruvate + CO2 (R00346, EC 4.1.1.38). Catalysed by phosphoenolpyruvate carboxykinase (diphosphate): FF125_13765.
* Oxaloacetate => Pyruvate. Oxaloacetate + 2 Sodium cation <=> Pyruvate + CO2 + 2 Sodium cation (R12212, EC 7.2.4.2). Catalysed by carboxybiotin decarboxylase: FF125_16410.
* (S)-Malate <=> Fumarate. (S)-Malate <=> Fumarate + H2O (R01082, EC 4.2.1.2). Catalysed by fumarate hydratase, class II: fumC (FF125_14890).
* Acetaldehyde <=> Acetate. Acetaldehyde + NAD+ + H2O <=> Acetate + NADH + H+ (R00710, EC 1.2.1.3). Catalysed by aldehyde dehydrogenase (NAD+): FF125_13620.
* Acetaldehyde <=> Acetate. Acetaldehyde + NADP+ + H2O <=> Acetate + NADPH + H+ (R00711, EC 1.2.1.-). Catalysed by aldehyde dehydrogenase: FF125_06770.
* Methylglyoxal => Pyruvate. Methylglyoxal + NAD+ + H2O <=> Pyruvate + NADH + H+ (R00203, EC 1.2.1.22). Catalysed by lactaldehyde dehydrogenase / glycolaldehyde dehydrogenase: FF125_18315, aldA (FF125_18565).
* (S)-Lactaldehyde => (S)-Lactate. (S)-Lactaldehyde + NAD+ + H2O <=> (S)-Lactate + NADH + H+ (R01446, EC 1.2.1.22). Catalysed by lactaldehyde dehydrogenase / glycolaldehyde dehydrogenase: FF125_18315, aldA.

Compounds on the reference map, across all species:
Pyruvate; Acetyl-CoA; Acetate; Oxaloacetate; Succinate; Formate; Thiamin diphosphate; Phosphoenolpyruvate; Malonyl-CoA; Acetaldehyde; Fumarate; (S)-Malate; (S)-Lactate; Acetyl phosphate; (R)-Lactate; Acetoacetyl-CoA; (S)-Lactaldehyde; Ethanol; Methylglyoxal; (R)-Lactaldehyde; (R)-2-Hydroxybutane-1,2,4-tricarboxylate; (R)-2-Ethylmalate; alpha-Isopropylmalate; Acetylenedicarboxylate; (R)-S-Lactoylglutathione; 2-Hydroxyethylenedicarboxylate; 2-(alpha-Hydroxyethyl)thiamine diphosphate; Acetyl adenylate; 2-Propylmalate; Enzyme N6-(lipoyl)lysine; Enzyme N6-(dihydrolipoyl)lysine; [Dihydrolipoyllysine-residue acetyltransferase] S-acetyldihydrolipoyllysine

Modules complete in this genome:
* Phosphate acetyltransferase-acetate kinase pathway, acetyl-CoA => acetate (M00579)
* CAM (Crassulacean acid metabolism), dark (M00168)
* Pyruvate oxidation, pyruvate => acetyl-CoA (M00307)
* CAM (Crassulacean acid metabolism), light (M00169)

Related pathways:
* Glycolysis / Gluconeogenesis; Citrate cycle (TCA cycle); Fatty acid biosynthesis; Alanine, aspartate and glutamate metabolism; Glycine, serine and threonine metabolism; Valine, leucine and isoleucine biosynthesis; Lysine biosynthesis; Glyoxylate and dicarboxylate metabolism; Propanoate metabolism; Butanoate metabolism; Nicotinate and nicotinamide metabolism
